Lanosterol biosynthesis in Pelodiscus sinensis

Class: Terpene metabolism. Proteins placed by automatic annotation (unreviewed entries).

Sub-pathway: lanosterol from farnesyl diphosphate
Step 1 of 3: squalene synthase (EC 2.5.1.21). Genes: FDFT1 (K7F647)
  2 (2E,6E)-farnesyl diphosphate + NADH + H(+) = squalene + 2 diphosphate + NAD(+) [RHEA:32299]
  2 (2E,6E)-farnesyl diphosphate + NADPH + H(+) = squalene + 2 diphosphate + NADP(+) [RHEA:32295]
  2 (2E,6E)-farnesyl diphosphate = presqualene diphosphate + diphosphate [RHEA:22672]
  presqualene diphosphate + NADPH + H(+) = squalene + diphosphate + NADP(+) [RHEA:22232]
  presqualene diphosphate + NADH + H(+) = squalene + diphosphate + NAD(+) [RHEA:22228]
Step 2 of 3: squalene monooxygenase (EC 1.14.14.17). Genes: ENSPSIG00000008578.1 (K7FN93)
  squalene + reduced [NADPH--hemoprotein reductase] + O2 = (S)-2,3-epoxysqualene + oxidized [NADPH--hemoprotein reductase] + H2O + H(+) [RHEA:25282]
